Quorum sensing - Sulfurovum sp. NBC37-1
KEGG pathway sun02024
Organism: Sulfurovum sp. NBC37-1 (Prokaryotes > Bacteria > Campylobacterota > Sulfurovum)
The steps and any description are KEGG's general ones. This genome's genes are matched to them by orthology.
Class: Cellular Processes > Cellular community - prokaryotes

Interactions and regulation (reference wiring, genes placed by orthology)
  SUN_0202 [luxS] is linked to R-THMF (relation type not given).

Genes
  ribA (SUN_2088): GTP cyclohydrolase II [K01497; EC 3.5.4.25]
  SUN_0466: 3-deoxy-7-phosphoheptulonate synthase, class II [K01626; EC 2.5.1.54]
  SUN_0471: anthranilate synthase component I [K01657; EC 4.1.3.27]
  SUN_0539: anthranilate synthase component II [K01658; EC 4.1.3.27]
  SUN_0875: long-chain fatty-acid-CoA ligase [K01897; EC 6.2.1.3]
  SUN_1131: conserved hypothetical protein [K01897; EC 6.2.1.3]
  SUN_2246: long-chain fatty-acid-CoA ligase [K01897; EC 6.2.1.3]
  SUN_0196: oligopeptide ABC transporter, ATP-binding protein [K02031]
  SUN_0895: dipeptide ABC transporter, ATP-binding protein [K02032]
  SUN_0893: dipeptide ABC transporter, permease [K02034]
  secA (SUN_1485): preprotein translocase subunit A [K03070; EC 7.4.2.8]
  SUN_0125: preprotein translocase subunit SecE [K03073]
  SUN_0037: preprotein translocase subunit SecG [K03075]
  secY (SUN_2340): preprotein translocase subunit SecY [K03076]
  ffh (SUN_0367): signal recognition particle protein [K03106; EC 3.6.5.4]
  SUN_0597: fused signal recognition particle receptor [K03110]
  SUN_0393: preprotein translocase subunit YajC [K03210]
  SUN_1571: YidC/Oxa1 family membrane protein insertase [K03217]
  SUN_0202: autoinducer-2 production protein LuxS [K07173; EC 4.4.1.21]
  SUN_0377: conserved hypothetical protein [K10914]
  SUN_0119: sugar kinase [K11216; EC 2.7.1.189]
  SUN_1968: riboflavin biosynthesis protein RibG [K11752; EC 3.5.4.26, 1.1.1.193]
  SUN_0558: enoyl-CoA hydratase/isomerase [K13816]
  SUN_1992: outer membrane protein, multidrug efflux system [K18139]
